A KEGG organism pathway
Organism: Chryseobacterium scophthalmum (Prokaryotes > Bacteria > Bacteroidota > Chryseobacterium)
The steps and any description are KEGG's general ones. This genome's genes are matched to them by orthology.
Only part of this genome's gene assignments is listed here.

## Genes
  ACLB9Y_10885: glycosyl hydrolase 2 galactose-binding domain-containing protein [K01192; EC 3.2.1.25]
  ACLB9Y_08150: glycoside hydrolase family 30 protein [K01201; EC 3.2.1.45]
  ACLB9Y_04460: alpha-L-fucosidase [K01206; EC 3.2.1.51]
  ACLB9Y_10905: isoaspartyl peptidase/L-asparaginase family protein [K01444; EC 3.5.1.26]
  ACLB9Y_10910: family 20 glycosylhydrolase [K12373; EC 3.2.1.52]

The pathway described above: Other glycan degradation - Chryseobacterium scophthalmum
KEGG pathway csco00511
Class: Metabolism > Glycan biosynthesis and metabolism
